Phosphatidylcholine biosynthesis in Stachybotrys elegans

Class: Phospholipid metabolism. Proteins placed by automatic annotation (unreviewed entries).

Member: phosphatidylethanolamine N-methyltransferase (EC 2.1.1.17). Genes: B0I35DRAFT_345724 (A0A8K0WWL2)
  a 1,2-diacyl-sn-glycero-3-phosphoethanolamine + S-adenosyl-L-methionine = a 1,2-diacyl-sn-glycero-3-phospho-N-methylethanolamine + S-adenosyl-L-homocysteine + H(+) [RHEA:11164]
Member: protein-S-isoprenylcysteine O-methyltransferase (EC 2.1.1.100). Genes: B0I35DRAFT_406062 (A0A8K0WVA0)
  [protein]-C-terminal S-[(2E,6E)-farnesyl]-L-cysteine + S-adenosyl-L-methionine = [protein]-C-terminal S-[(2E,6E)-farnesyl]-L-cysteine methyl ester + S-adenosyl-L-homocysteine [RHEA:21672]
Member: phosphatidyl-N-methylethanolamine N-methyltransferase (EC 2.1.1.71). Genes: B0I35DRAFT_55733 (A0A8K0SJX6)
  a 1,2-diacyl-sn-glycero-3-phospho-N-methylethanolamine + S-adenosyl-L-methionine = a 1,2-diacyl-sn-glycero-3-phospho-N,N-dimethylethanolamine + S-adenosyl-L-homocysteine + H(+) [RHEA:32735]
  a 1,2-diacyl-sn-glycero-3-phospho-N,N-dimethylethanolamine + S-adenosyl-L-methionine = a 1,2-diacyl-sn-glycero-3-phosphocholine + S-adenosyl-L-homocysteine + H(+) [RHEA:32739]
